Molybdopterin biosynthesis in Corynebacterium variabile

Class: Cofactor biosynthesis. Proteins placed by automatic annotation (unreviewed entries).

Member: molybdopterin molybdotransferase (EC 2.10.1.1). Genes: CVAR292_00243 (A0A0X2NJK4), CVAR292_01218 (A0A0X2NK85), CVAR292_00240 (A0A120N4T6)
  adenylyl-molybdopterin + molybdate = Mo-molybdopterin + AMP + H(+) [RHEA:35047]
Member: GTP 3',8-cyclase (EC 4.1.99.22). Genes: moaA (CVAR292_00246, A0A0X2NJJ4)
  GTP + AH2 + S-adenosyl-L-methionine = (8S)-3',8-cyclo-7,8-dihydroguanosine 5'-triphosphate + 5'-deoxyadenosine + L-methionine + A + H(+) [RHEA:49576]
Member: cyclic pyranopterin monophosphate synthase (EC 4.6.1.17). Genes: moaC (CVAR292_00237, A0A110BGB7)
  (8S)-3',8-cyclo-7,8-dihydroguanosine 5'-triphosphate = cyclic pyranopterin phosphate + diphosphate [RHEA:49580]
Other members. Genes: CVAR292_00236 (A0A0X2NJI5)
